7-cyano-7-deazaguanine biosynthesis in Halopelagius longus

Class: Purine metabolism. Proteins placed by automatic annotation (unreviewed entries).

Member: 7-carboxy-7-deazaguanine synthase (EC 4.3.99.3). Genes: queE (DWB78_00295, A0A1H1A952)
  6-carboxy-5,6,7,8-tetrahydropterin + H(+) = 7-carboxy-7-carbaguanine + NH4(+) [RHEA:27974]
Member: 7-cyano-7-deazaguanine synthase (EC 6.3.4.20). Genes: queC (DWB78_00300, A0A1H1A8T1)
  7-carboxy-7-carbaguanine + NH4(+) + 2 ATP = 7-cyano-7-carbaguanine + 2 AMP + 2 diphosphate + 2 H(+) [RHEA:27982]
